Organism: Cuculus canorus. Proteins placed by automatic annotation (unreviewed entries).

Sub-pathway: N-acetyl-alpha-D-glucosamine 1-phosphate from alpha-D-glucosamine 6-phosphate (route I)
Step 1 of 2: glucosamine-phosphate N-acetyltransferase (EC 2.3.1.4). Genes: N303_03984 (A0A091FY86)
  D-glucosamine 6-phosphate + acetyl-CoA = N-acetyl-D-glucosamine 6-phosphate + CoA + H(+) [RHEA:10292]
Step 2 of 2: phosphoacetylglucosamine mutase (EC 5.4.2.3). Genes: N303_02334 (A0A091GD00)
  N-acetyl-alpha-D-glucosamine 1-phosphate = N-acetyl-D-glucosamine 6-phosphate [RHEA:23804]

Sub-pathway: alpha-D-glucosamine 6-phosphate from D-fructose 6-phosphate
Step 1 of 1: glutamine--fructose-6-phosphate transaminase (isomerizing) (EC 2.6.1.16). Genes: N303_03192 (A0A091FL99), N303_12519 (A0A091GN53)
  D-fructose 6-phosphate + L-glutamine = D-glucosamine 6-phosphate + L-glutamate [RHEA:13237]

Pathway: UDP-N-acetyl-alpha-D-glucosamine biosynthesis (nucleotide-sugar biosynthesis) in Cuculus canorus.
